Lipid metabolism > glycerolipid biosynthesis > phosphatidylglycerol > phosphatidylglycerophosphate synthase (PGPS)
Quercus lobata, MapMan bin assignment (PLAZA 5.0)

Identifier: 5.2.7.2
Parent bin: Lipid metabolism > glycerolipid biosynthesis > phosphatidylglycerol

Genes assigned to this bin (1):
- PGPS2 (phosphatidylglycerolphosphate synthase 2)
